Pyridoxine 5'-phosphate biosynthesis in Candidatus Marinarcus aquaticus

Class: Cofactor biosynthesis. Proteins placed by automatic annotation (unreviewed entries).

Sub-pathway: pyridoxine 5'-phosphate from D-erythrose 4-phosphate
Step 4 of 5: 4-hydroxythreonine-4-phosphate dehydrogenase (EC 1.1.1.262). Genes: pdxA (CRV04_01135, A0A4Q0XVJ6)
  4-(phosphooxy)-L-threonine + NAD(+) = 3-amino-2-oxopropyl phosphate + CO2 + NADH [RHEA:32275]
Step 5 of 5: pyridoxine 5'-phosphate synthase (EC 2.6.99.2). Genes: pdxJ (CRV04_01140, A0A4Q0XUM1)
  3-amino-2-oxopropyl phosphate + 1-deoxy-D-xylulose 5-phosphate = pyridoxine 5'-phosphate + phosphate + 2 H2O + H(+) [RHEA:15265]
